Organism: Eragrostis curvula
Source: MapMan bin assignment (PLAZA 5.0)

Genes assigned to this bin (1):
- EJB05_36503

MapMan bin: RNA processing > RNA surveillance > exosome complex > associated co-factor activities > regulatory cofactor (RIPR)
Identifier: 16.4.1.2.8
Parent bin: RNA processing > RNA surveillance > exosome complex > associated co-factor activities
